mTOR signaling pathway - Pollicipes pollicipes (gooseneck barnacle)
KEGG pathway ppoi04150
Organism: Pollicipes pollicipes (gooseneck barnacle) (Eukaryotes > Animals > other Arthropods > Crustaceans)
Projected from a reference pathway through KEGG orthologs, so not all of it need apply to this organism.
Class: Environmental Information Processing > Signal transduction

[Interactions and regulation (reference wiring, genes placed by orthology)]
* L-Leucine inhibits 119103952 [SESN2].
* 119103952 [SESN2] inhibits Wdr24/119096549 [WDR59].
* Wdr24/119096549 [WDR59] inhibits Nprl2/119103084 [NPRL3].
* Nprl2/119103084 [NPRL3] inhibits 119104138 [RRAGA_B].
* AMP activates 119093015 [PRKAA]/119093018 [PRKAA]/119098673 [PRKAA].
* 119093015 [PRKAA]/119093018 [PRKAA]/119098673 [PRKAA] activates the complex of Tsc1/gig + TBC1d7 by phosphorylation.
* 119093015 [PRKAA]/119093018 [PRKAA]/119098673 [PRKAA] inhibits 119096573 [MTOR]/119096884 [MTOR] by phosphorylation.
* The complex of Tsc1/gig + TBC1d7 inhibits 119111992 [RHEB]/119112922 [RHEB].
* 119111992 [RHEB]/119112922 [RHEB] activates 119096573 [MTOR]/119096884 [MTOR].
* 119096573 [MTOR]/119096884 [MTOR] binds raptor.
* 119096573 [MTOR]/119096884 [MTOR] activates 119109771 [CLIP1], 119096215 [GRB10], Lpin and 119110259 [RPS6KB] by phosphorylation.
* 119096573 [MTOR]/119096884 [MTOR] inhibits Atg1 by phosphorylation.
* 119110259 [RPS6KB] activates 119098931 [EIF4B] by phosphorylation.
* The complex of Lkb1 + Stlk + Mo25 activates 119093015 [PRKAA]/119093018 [PRKAA]/119098673 [PRKAA] by phosphorylation.
* 119091315 [SLC38A9] activates Lamtor1/Lamtor3/119102255 [LAMTOR5].
* Lamtor1/Lamtor3/119102255 [LAMTOR5] activates 119104138 [RRAGA_B].
* 119104138 [RRAGA_B] activates 119096573 [MTOR]/119096884 [MTOR].
* Vha14-1 group (Vha14-1, Vha13, VhaSFD, 119106660 [ATPeV1A], 119089475 [ATPeV1B], 119111902 [ATPeV1B], 119112035 [ATPeV1C], 119112734 [ATPeV1C], 119093706 [ATPeV1D], 119093601 [ATPeV1E], 119093780 [ATPeV1E], 119103580 [ATPeV1G], 119100709 [ATPeV1H]) activates Lamtor1/Lamtor3/119102255 [LAMTOR5].
* 119098374 [SKP2] inhibits 119104138 [RRAGA_B] by ubiquitination.
* 119105922 [WNT4] group (119105922 [WNT4], 119106462 [WNT6], 119111045 [WNT7], 119105960 [WNT9], 119096882 [WNT11], 119091815 [WNT16]) activates the complex of 119110379 [FZD1_7] group (119110379 [FZD1_7], 119110420 [FZD1_7], 119103531 [FZD4], 119102784 [FZD9_10]) + arr.
* The complex of 119110379 [FZD1_7] group + arr activates 119096589 [DVL].
* 119096589 [DVL] inhibits 119093105 [GSK3B] group (119093105 [GSK3B], 119093485 [GSK3B], 119093870 [GSK3B], 119108628 [GSK3B]).
* 119093105 [GSK3B] group activates the complex of Tsc1/gig + TBC1d7 by phosphorylation.
* 119110379 [FZD1_7] group binds arr.
* 119093165 [IKBKB] inhibits the complex of Tsc1/gig + TBC1d7 by phosphorylation.
* Raf activates Dsor1/119095029 [MAP2K1] by phosphorylation.
* Dsor1/119095029 [MAP2K1] activates 119109131 [ERK]/119109133 [ERK] by phosphorylation.
* 119109131 [ERK]/119109133 [ERK] activates S6kII/119094125 [RPS6KA] by phosphorylation.
* 119109131 [ERK]/119109133 [ERK] inhibits the complex of Tsc1/gig + TBC1d7 by phosphorylation.
* S6kII/119094125 [RPS6KA] inhibits the complex of Tsc1/gig + TBC1d7 by phosphorylation.
* 119090651 [PTEN]/119091105 [PTEN]/119094328 [PTEN] inhibits Phosphatidylinositol-3,4,5-trisphosphate by phosphorylation.
* Phosphatidylinositol-3,4,5-trisphosphate activates 119113667 [PDPK1]/119113668 [PDPK1].
* 119113667 [PDPK1]/119113668 [PDPK1] activates Akt/119099455 [AKT] by phosphorylation.
* Akt/119099455 [AKT] inhibits the complex of Tsc1/gig + TBC1d7 by phosphorylation.
* 119107572 [INS] activates 119103263 [INSR].
* 119103263 [INSR] activates 119095926 [GRB2].
* 119095926 [GRB2] activates 119094523 [SOS].
* 119096215 [GRB10] inhibits 119103263 [INSR].
* Pi3K92E group (Pi3K92E, Pi3K21B, 119096610 [PIK3CA_B_D], 119096930 [PIK3CA_B_D]) activates Phosphatidylinositol-3,4,5-trisphosphate.
* Pi3K92E group activates 119096573 [MTOR]/119096884 [MTOR] by phosphorylation.
* 119096573 [MTOR]/119096884 [MTOR] binds rictor.
* 119096573 [MTOR]/119096884 [MTOR] activates 119091742 [RHOA]/119096712 [RHOA]/119107669 [RHOA], 119095343 [PRKCA] and 119111029 [SGK1] by phosphorylation.

[Genes]
* 119105922: protein Wnt-4a-like [K00408]
* 119106462: wingless-type MMTV integration site family, member 6 [K00445]
* 119111045: protein Wnt-7b-like [K00572]
* 119096610: LOW QUALITY PROTEIN: phosphatidylinositol 4,5-bisphosphate 3-kinase catalytic subunit alpha isoform-like [K00922; EC 2.7.1.153]
* 119096930: phosphatidylinositol 4,5-bisphosphate 3-kinase catalytic subunit alpha isoform-like isoform X1 [K00922; EC 2.7.1.153]
* Pi3K92E (119106305): phosphatidylinositol 4,5-bisphosphate 3-kinase catalytic subunit beta isoform-like [K00922; EC 2.7.1.153]
* 119105960: wingless-type MMTV integration site family, member 9 [K01064]
* 119090651: phosphatidylinositol 3,4,5-trisphosphate 3-phosphatase and dual-specificity protein phosphatase PTEN-like isoform X1 [K01110; EC 3.1.3.16, 3.1.3.48, 3.1.3.67]
* 119091105: phosphatidylinositol 3,4,5-trisphosphate 3-phosphatase and dual-specificity protein phosphatase PTEN-like isoform X1 [K01110; EC 3.1.3.16, 3.1.3.48, 3.1.3.67]
* 119094328: phosphatidylinositol 3,4,5-trisphosphate 3-phosphatase and dual-specificity protein phosphatase PTEN-like isoform X1 [K01110; EC 3.1.3.16, 3.1.3.48, 3.1.3.67]
* 119096882: wingless-type MMTV integration site family, member 11 [K01384]
* 119091815: wingless-type MMTV integration site family, member 16 [K01558]
* 119100709: V-type H+-transporting ATPase subunit H [K02144]
* VhaSFD (119103279): V-type H+-transporting ATPase subunit H [K02144]
* 119106660: LOW QUALITY PROTEIN: V-type proton ATPase catalytic subunit A-like [K02145; EC 7.1.2.2]
* 119089475: V-type H+-transporting ATPase subunit B [K02147]
* 119111902: V-type H+-transporting ATPase subunit B [K02147]
* 119112035: V-type H+-transporting ATPase subunit C [K02148]
* 119112734: V-type H+-transporting ATPase subunit C [K02148]
* 119093706: V-type H+-transporting ATPase subunit D [K02149]
* 119093601: V-type H+-transporting ATPase subunit E [K02150]
* 119093780: V-type H+-transporting ATPase subunit E [K02150]
* Vha14-1 (119101583): V-type H+-transporting ATPase subunit F [K02151]
* Vha13 (119101638): V-type H+-transporting ATPase subunit G [K02152]
* 119103580: V-type H+-transporting ATPase subunit G [K02152]
* 119096589: segment polarity protein dishevelled [K02353]
* 119103531: frizzled 4 [K02354]
* 119110379: LOW QUALITY PROTEIN: frizzled-7-like [K02432]
* 119110420: LOW QUALITY PROTEIN: frizzled-7-A-like [K02432]
* Pi3K21B (119110593): phosphoinositide-3-kinase regulatory subunit alpha/beta/delta [K02649]
* 119095343: LOW QUALITY PROTEIN: protein kinase C, brain isozyme-like [K02677; EC 2.7.11.13]
* 119102784: frizzled 9/10 [K02842]
* arr (119092531): low density lipoprotein receptor-related protein 5/6 [K03068]
* 119093105: glycogen synthase kinase-3 beta-like isoform X1 [K03083; EC 2.7.11.26]
* 119093485: LOW QUALITY PROTEIN: glycogen synthase kinase-3 beta-like [K03083; EC 2.7.11.26]
* 119093870: glycogen synthase kinase-3 beta-like [K03083; EC 2.7.11.26]
* 119108628: glycogen synthase kinase-3 beta-like [K03083; EC 2.7.11.26]
* 119094523: son of sevenless homolog 2-like [K03099]
* 119098931: translation initiation factor 4B [K03258]
* 119094827: LOW QUALITY PROTEIN: eukaryotic translation initiation factor 4E type 2-like [K03259]
* 119101097: eukaryotic translation initiation factor 4E-like [K03259]
* 119098374: uncharacterized protein LOC119098374 [K03875]
* 119095926: growth factor receptor-bound protein 2-like [K04364]
* Raf (119111312): raf homolog serine/threonine-protein kinase Raf-like [K04365; EC 2.7.11.1]
* 119095029: LOW QUALITY PROTEIN: dual specificity mitogen-activated protein kinase kinase dSOR1-like [K04368; EC 2.7.12.2]
* Dsor1 (119095643): dual specificity mitogen-activated protein kinase kinase dSOR1-like isoform X1 [K04368; EC 2.7.12.2]
* Lamtor3 (119101241): ragulator complex protein LAMTOR3 [K04370]
* 119109131: LOW QUALITY PROTEIN: mitogen-activated protein kinase 1-like [K04371; EC 2.7.11.24]
* 119109133: LOW QUALITY PROTEIN: mitogen-activated protein kinase 1-like [K04371; EC 2.7.11.24]
* 119094125: protein kinase C-like [K04373; EC 2.7.11.1]
* S6kII (119102529): ribosomal protein S6 kinase 2 beta-like [K04373; EC 2.7.11.1]
* 119099455: RAC serine/threonine-protein kinase-like [K04456; EC 2.7.11.1]
* Akt (119099464): RAC-beta serine/threonine-protein kinase-like [K04456; EC 2.7.11.1]
* 119091742: ras-like GTP-binding protein Rho1 [K04513]
* 119096712: rho-related GTP-binding protein RhoA-A-like [K04513]
* 119107669: ras-like GTP-binding protein Rho1 [K04513]
* 119107572: insulin-like [K04526]
* 119103263: insulin receptor-like isoform X1 [K04527; EC 2.7.10.1]
* 119110259: ribosomal protein S6 kinase beta-1-like [K04688; EC 2.7.11.1]
* 119113667: 3-phosphoinositide-dependent protein kinase 1-like isoform X1 [K06276; EC 2.7.11.1]
* 119113668: 3-phosphoinositide-dependent protein kinase 1-like isoform X1 [K06276; EC 2.7.11.1]
* 119093015: 5'-AMP-activated protein kinase catalytic subunit alpha-2-like isoform X1 [K07198; EC 2.7.11.31]
* 119093018: LOW QUALITY PROTEIN: 5'-AMP-activated protein kinase catalytic subunit alpha-2-like [K07198; EC 2.7.11.31]
* 119098673: 5'-AMP-activated protein kinase catalytic subunit alpha-2-like isoform X1 [K07198; EC 2.7.11.31]
* 119096573: serine/threonine-protein kinase mTOR-like [K07203; EC 2.7.11.1]
* 119096884: serine/threonine-protein kinase mTOR-like [K07203; EC 2.7.11.1]
* raptor (119102420): regulatory associated protein of mTOR [K07204]
* Tsc1 (119101723): tuberous sclerosis 1 [K07206]
* gig (119098352): tuberin-like [K07207]
* 119111992: GTP-binding protein Rheb homolog [K07208]
* 119112922: GTP-binding protein Rheb homolog [K07208]
* 119093165: inhibitor of nuclear factor kappa-B kinase subunit beta-like [K07209; EC 2.7.11.10]
* Lkb1 (119113145): serine/threonine-protein kinase STK11-like [K07298; EC 2.7.11.1]
* rictor (119098418): rapamycin-insensitive companion of mTOR [K08267]
* Atg1 (119111543): serine/threonine-protein kinase unc-51-like [K08269; EC 2.7.11.1]
* Stlk (119113100): STE20-related kinase adapter protein alpha [K08271]
* Mo25 (119096901): calcium binding protein 39 [K08272]
* 119109771: golgin subfamily A member 2-like [K10421]
* 119111029: LOW QUALITY PROTEIN: serine/threonine-protein kinase Sgk1-like [K13302; EC 2.7.11.1]
* 119109443: large neutral amino acids transporter small subunit 1-like [K13780]
* 119091315: solute carrier family 38 (sodium-coupled neutral amino acid transporter), member 9 [K14995]
* Lpin (119101423): phosphatidate phosphatase LPIN1-like isoform X1 [K15728; EC 3.1.3.4]
* 119104138: ras-related GTP-binding protein A-like [K16185]
* 119102255: ragulator complex protein LAMTOR5 [K16344]
* 119096215: growth factor receptor-bound protein 10 [K20064]
* 119103952: sestrin 2 [K20394]
* TBC1d7 (119110621): TBC1 domain family member 7 [K20396]
* Lamtor1 (119107149): ragulator complex protein LAMTOR1 [K20397]
* Nprl2 (119108662): nitrogen permease regulator 2 [K20405]
* 119103084: GATOR complex protein NPRL3-like [K20406]
* Wdr24 (119107905): SEA/GATOR complex protein SEA2/WDR24 [K20408]
* 119096549: GATOR complex protein WDR59-like [K20409]
